One subsystem of Gut microbiome atlas model msp_0526, a genome-scale metabolic model of unclassified Clostridiales 4 (metagenomic species pangenome msp_0526): 10 reactions.
The model file names no subsystems; reactions are grouped by the subsystem or pathway that their identifiers have in BiGG, VMH, KEGG or MetaCyc, so a group may be only a fragment of its pathway.

- ATP + D-Ribose → ADP + ribose-5-phosphate in the cytosol. ATP:D-ribose 5-phosphotransferase (EC 2.7.1.15), no gene assigned.
- ATP + ribose-5-phosphate → AMP + PRPP in the cytosol. ATP:D-ribose-5-phosphate pyrophosphotransferase (EC 2.7.6.1), no gene assigned.
- Ribose 1-phosphate ⇌ ribose-5-phosphate in the cytosol. D-Ribose 1,5-phosphomutase (EC 5.4.2.2, 5.4.2.7), no gene assigned.
- NAD + beta-D-Glucose ⇌ NADH + H+ + Gluconolactone in the cytosol. beta-D-Glucose:NAD+ 1-oxoreductase (EC 1.1.1.47), no gene assigned.
- NADP + beta-D-Glucose ⇌ NADPH + H+ + Gluconolactone in the cytosol. beta-D-Glucose:NADP+ 1-oxoreductase (EC 1.1.1.47), no gene assigned.
- deoxyribose-1-phosphate ⇌ deoxyribose-5-phosphate in the cytosol. 2-Deoxy-D-ribose 1-phosphate 1,5-phosphomutase (EC 5.4.2.7), no gene assigned.
- deoxyribose-5-phosphate ⇌ Acetaldehyde + Glyceraldehyde3-phosphate in the cytosol. 2-Deoxy-D-ribose-5-phosphate acetaldehyde-lyase (EC 4.1.2.4), no gene assigned.
- Glyceraldehyde3-phosphate + Sedoheptulose7-phosphate → ribose-5-phosphate + D-Xylulose5-phosphate in the cytosol. Sedoheptulose-7-phosphate:D-glyceraldehyde-3-phosphate (EC 2.2.1.1), no gene assigned.
- 2-Keto-3-deoxy-6-phosphogluconate ⇌ Pyruvate + Glyceraldehyde3-phosphate in the cytosol. 2-dehydro-3-deoxy-D-gluconate-6-phosphate (EC 4.1.2.14), no gene assigned.
- ADP + deoxyribose-5-phosphate ⇌ ATP + Thyminose in the cytosol. Deoxyribokinase (EC 2.7.1.15), no gene assigned.

Subsystem: Pentose phosphate pathway